One subsystem of Gut microbiome atlas model msp_0121, a genome-scale metabolic model of Oscillibacter sp. CAG:241 62 21 (metagenomic species pangenome msp_0121): 4 reactions.
The model file names no subsystems; reactions are grouped by the subsystem or pathway that their identifiers have in BiGG, VMH, KEGG or MetaCyc, so a group may be only a fragment of its pathway.

reaction | equation | compartment | EC | gene rule | PMID
Taurocholate amidohydrolase | H2O + Taurocholate <=> Taurine + Cholate | cytosol | 3.5.1.24 | - | -
chenodeoxycholoyltaurine amidohydrolase | H2O + Taurochenodeoxycholate <=> Taurine + Chenodiol | cytosol | 3.5.1.24, 3.5.1.74 | - | -
Glycochenodeoxycholate amidohydrolase | H2O + Glycochenodeoxycholate <=> Glycine + Chenodiol | cytosol | 3.5.1.24 | - | -
Glycocholate amidohydrolase | H2O + Glycocholate <=> Glycine + Cholate | cytosol | 3.5.1.24 | - | -

Subsystem: Primary bile acid biosynthesis